One subsystem of Gut microbiome atlas model msp_0608, a genome-scale metabolic model of Muribaculaceae bacterium sp7 (metagenomic species pangenome msp_0608): 6 reactions.
The model file names no subsystems; reactions are grouped by the subsystem or pathway that their identifiers have in BiGG, VMH, KEGG or MetaCyc, so a group may be only a fragment of its pathway.

reaction | equation | compartment | EC | gene rule | PMID
glutathione hydralase (periplasmic) | H2O + GSH ⇌ L-Glutamate + Cys-Gly | cytosol | 2.3.2.2, 3.4.11.4 | - | -
membrane alanyl aminopeptidase | H2O + Cys-Gly ⇌ Glycine + L-Cysteine | cytosol | 3.4.11.2, 3.4.11.1, 3.4.11.23, 3.4.13.3 | - | -
(5-L-Glutamyl)-L-amino-acid 5-glutamyltransferase (cyclizing) | gamma-Glutamylcysteine → L-Cysteine + 5-Oxoproline | cytosol | 2.3.2.4 | - | -
(5-L-Glutamyl)-L-amino-acid 5-glutamyltransferase (cyclizing) | (5-L-Glutamyl)-L-amino acid → 5-Oxoproline + L-Amino acid | cytosol | 2.3.2.4 | - | -
2'-deoxyribonucleoside-diphosphate:tryparedoxin-disulfide | H2O + 2'-Deoxyribonucleoside diphosphate + Tryparedoxin disulfide → 2 H+ + Ribonucleoside diphosphate + Tryparedoxin | cytosol | 1.17.4.1 | - | -
2'-deoxyribonucleoside-diphosphate:trypanothione-disulfide | TSH + Ribonucleoside diphosphate → H2O + TSST + 2'-Deoxyribonucleoside diphosphate | cytosol | 1.17.4.1 | - | -

Subsystem: Glutathione metabolism